O-antigen building blocks biosynthesis (E. coli) in Penicillium vulpinum
Subsystem of Pvulpinum (Penicillium-GEMs), a genome-scale metabolic model of Penicillium vulpinum. It holds 3 reactions and 3 genes.
The model file names no subsystems; reactions are grouped by the subsystem or pathway that their identifiers have in BiGG, VMH, KEGG or MetaCyc, so a group may be only a fragment of its pathway.

1. no name ENZRXN-17283
   UDP-alpha-D-galactose → UDP-alpha-D-galactofuranose  (CCO-CYTOSOL)
   Genes: PENSP8T00000005770

2. no name ENZRXN-18864
   beta-D-fructofuranose 6-phosphate + L-glutamine ⇌ L-glutamate + D-glucosamine 6-phosphate  (CCO-CYTOSOL)
   Genes: PENSP8T00000001654

3. no name ENZRXNT9-2226
   UTP + H+ + N-acetyl-alpha-D-glucosamine 1-phosphate → diphosphate + UDP-N-acetyl-alpha-D-glucosamine  (CCO-CYTOSOL)
   Genes: PENSP8T00000007448

Genes: PENSP8T00000005770, PENSP8T00000001654, PENSP8T00000007448